Organism: Pseudoduganella violacea. Proteins placed by automatic annotation (unreviewed entries).

Sub-pathway: dTMP from thymine
Step 1 of 2: thymidine phosphorylase (EC 2.4.2.4); pyrimidine-nucleoside phosphorylase (EC 2.4.2.2). Genes: deoA (FHS03_002369, A0A7W5FUM3)
  thymidine + phosphate = 2-deoxy-alpha-D-ribose 1-phosphate + thymine [RHEA:16037]

Pathway: dTMP biosynthesis via salvage pathway (pyrimidine metabolism) in Pseudoduganella violacea.
